Organism: Parageobacillus caldoxylosilyticus NBRC 107762. Proteins placed by automatic annotation (unreviewed entries).

Sub-pathway: L-seryl-tRNA(Sec) from L-serine and tRNA(Sec)
Step 1 of 1: serine--tRNA ligase (EC 6.1.1.11). Genes: serS (GCA01S_079_00060, A0A023DKQ9)
  tRNA(Ser) + L-serine + ATP = L-seryl-tRNA(Ser) + AMP + diphosphate + H(+) [RHEA:12292]
  tRNA(Sec) + L-serine + ATP = L-seryl-tRNA(Sec) + AMP + diphosphate + H(+) [RHEA:42580]

Pathway: selenocysteinyl-tRNA(Sec) biosynthesis (aminoacyl-trna biosynthesis) in Parageobacillus caldoxylosilyticus NBRC 107762.
